Cell cycle organisation > mitosis and meiosis > meiotic recombination > meiotic exit
Citrus clementina, MapMan bin assignment (PLAZA 5.0)

Identifier: 13.3.5.6
Parent bin: Cell cycle organisation > mitosis and meiosis > meiotic recombination
Child terms with annotated genes: Cell cycle organisation > mitosis and meiosis > meiotic recombination > meiotic exit > meiotic exit regulator (MS5/TDM1) (3)

Cell cycle organisation > mitosis and meiosis > meiotic recombination > meiotic exit > meiotic exit regulator (MS5/TDM1) (3):
- LOC18051764 (protein POLLENLESS 3)
- LOC18037426 (protein POLLENLESS 3-LIKE 2)
- LOC18033327 (uncharacterized LOC18033327)
